# Peroxisome - Brucella ceti TE28753-12
KEGG pathway bcee04146
Organism: Brucella ceti TE28753-12 (Prokaryotes > Bacteria > Alphaproteobacteria > Brucella)
Derived from the reference map by orthology, which does not show that the pathway is active here.
Only part of this genome's gene assignments is listed here.
Class: Cellular Processes > Transport and catabolism

Genes
V568_100881: isocitrate dehydrogenase [K00031; EC 1.1.1.42]
V568_102195: hydroxymethylglutaryl-CoA lyase [K01640; EC 4.1.3.4]
V568_101855: Long-chain-fatty-acid--CoA ligase [K01897; EC 6.2.1.3]
V568_201003: Catalase [K03781; EC 1.11.1.6]
V568_200647: superoxide dismutase (Cu-Zn) [K04565; EC 1.15.1.1]
